Organism: Borrelia duttonii Ly. Proteins placed by automatic annotation (unreviewed entries).

Sub-pathway: (S)-3-hydroxy-3-methylglutaryl-CoA from (R)-mevalonate
Step 1 of 1: hydroxymethylglutaryl-CoA reductase (EC 1.1.1.88). Genes: mvaA (BDU_688, B5RMN1)
  (R)-mevalonate + 2 NAD(+) + CoA = (3S)-3-hydroxy-3-methylglutaryl-CoA + 2 NADH + 2 H(+) [RHEA:14833]

Pathway: (R)-mevalonate degradation (metabolic intermediate metabolism) in Borrelia duttonii Ly.
